Cell cycle organisation > cytokinesis > phragmoplast disassembly > NACK-PQR signalling pathway > MAPK-kinase (NQK/ANQ)
Brassica napus, MapMan bin assignment (PLAZA 5.0)

Identifier: 13.4.4.1.3
Parent bin: Cell cycle organisation > cytokinesis > phragmoplast disassembly > NACK-PQR signalling pathway

Genes assigned to this bin (8):
A01p08350, A03p13300, A03p56470, A10p13940, C01p09390, C03p15570, C07p54690, C09p48190
